Visual cycle
Organism: Pan troglodytes. WikiPathways WP5534.
This pathway was inferred from Homo sapiens pathway WP5534.gpml (WP5534_r140900) with a 94.0% conversion rate.
Classified as: compound eye cone cell; retinal pigment epithelial cell; retinoid cycle metabolic pathway; retinal rod cell

The visual cycle, also known as the retinoid cycle metabolic pathway, regenerates vitamin A derived chromophore 11-cis retinal.  This enables visual phototransduction response to light.

Inspired by rgd.mcw.edu/rgdweb/pathway/pathwayRecord.html?acc_id=PW:0001005.

How the pathway is wired (the order is not curated; it follows the arrows of the diagram):
1. ATP leads to ADP (catalysed by ABCA4)
2. ABCA4 binds All-trans retinal
3. All-trans retinal leads to All-trans retinol (catalysed by (RDH12, RDH8))
4. All-trans retinol leads to Retinyl ester (catalysed by LRAT)
5. Retinyl ester leads to 11-cis retinol (catalysed by RPE65)
6. 11-cis retinol leads to 11-cis retinal (catalysed by (RDH10, RDH5, RDH11))
7. 11-cis retinal leads to All-trans retinal (catalysed by OPN1SW:RHO complex, OPN1LW:RHO complex, Light)
8. NADPH leads to NADP+ (catalysed by (RDH12, RDH8))
9. RLBP1 binds 11-cis retinal
10. RBP3 binds All-trans retinol
11. RBP1 binds All-trans retinol
12. NAD+ leads to NADH (catalysed by (RDH10, RDH5, RDH11))
13. Phosphatidylcholine binds LRAT

Members (14): RDH12, RBP3, LRAT, RDH10, RDH5, RLBP1, RDH8, RBP1, RPE65, RDH11, OPN1SW, RHO, OPN1LW, ABCA4

Compounds: NADPH (CHEBI:16474), NADP+ (CHEBI:18009), All-trans retinol (CHEBI:17336), Phosphatidylcholine (CHEBI:64482), Retinyl ester (CHEBI:16179), 11-cis retinol (CHEBI:16302), NAD+ (CHEBI:15846), NADH (CHEBI:16908), 11-cis retinal (CHEBI:16066), All-trans retinal (CHEBI:17898), ADP (CHEBI:16761), ATP (CHEBI:15422)

Linked pathways: Visual phototransduction pathway
Diagram labels: Photoreceptor cell; Retinal pigment epithelial cell; Retinol dehydrogenase
References:
- Wang JS et al. (2011) The cone-specific visual cycle. Prog Retin Eye Res. PMID 21111842
- Jörnvall H et al. (2010) Superfamilies SDR and MDR: from early ancestry to present forms. Emergence of three lines, a Zn-metalloenzyme, and distinct variabilities. Biochem Biophys Res Commun. PMID 20494124
- Kiser PD et al. (2010) Membrane-binding and enzymatic properties of RPE65. Prog Retin Eye Res. PMID 20304090
- Bray JE et al. (2009) The human short-chain dehydrogenase/reductase (SDR) superfamily: a bioinformatics summary. Chem Biol Interact. PMID 19061874
- Persson B et al. (2003) Coenzyme-based functional assignments of short-chain dehydrogenases/reductases (SDRs). Chem Biol Interact. PMID 12604213
- Kiser PD et al. (2012) Key enzymes of the retinoid (visual) cycle in vertebrate retina. Biochim Biophys Acta. PMID 21447403
- von Lintig J (2012) Metabolism of carotenoids and retinoids related to vision. J Biol Chem. PMID 22074927
- Pollock NL et al. (2011) The lipid translocase, ABCA4: seeing is believing. FEBS J. PMID 21554544
- von Lintig J et al. (2010) The biochemical and structural basis for trans-to-cis isomerization of retinoids in the chemistry of vision. Trends Biochem Sci. PMID 20188572
- Takahashi Y et al. (2006) The roles of three palmitoylation sites of RPE65 in its membrane association and isomerohydrolase activity. Invest Ophthalmol Vis Sci. PMID 17122102
- Haeseleer F et al. (2002) Dual-substrate specificity short chain retinol dehydrogenases from the vertebrate retina. J Biol Chem. PMID 12226107